Organism: Monodelphis domestica
Source: TargetScanHuman 8.0
Method: default predictions from seed matches in 3' UTRs; a lower score predicts stronger repression; sites lie in this species' sequence aligned to the human 3' UTR, and genes are matched by the human symbol

Cumulative weighted context++ score -0.4 or lower (9):
- ARFIP1 (ARF interacting protein 1)
- CDC42 (cell division cycle 42)
- CEP44 (centrosomal protein 44)
- KIAA0408 (KIAA0408 ortholog)
- LIN7C (lin-7 cell polarity scaffold C)
- NAA60 (N-alpha-acetyltransferase 60, NatF catalytic subunit)
- RIC3 (RIC3 acetylcholine receptor chaperone)
- STMN1 (stathmin 1)
- ZIC2 (Zic family zinc finger 2)

Score from -0.4 to -0.2 (30):
- ATP2B2 (ATPase plasma membrane Ca2+ transporting 2)
- BMAL1 (basic helix-loop-helix ARNT like 1)
- CCDC144A
- CITED2 (Cbp/p300 interacting transactivator with ED-rich tail 2)
- CPNE4 (copine 4)
- DNAAF5 (dynein axonemal assembly factor 5)
- ELK3 (ETS transcription factor ELK3)
- FAF2 (Fas associated factor family member 2)
- FIGN (fidgetin, microtubule severing factor)
- FLRT3 (fibronectin leucine rich transmembrane protein 3)
- GTF2A1 (general transcription factor IIA subunit 1)
- HTR7 (5-hydroxytryptamine receptor 7)
- MAFB (MAF bZIP transcription factor B)
- MBNL1 (muscleblind like splicing regulator 1)
- MICOS10 (mitochondrial contact site and cristae organizing system subunit 10)
- MXI1 (MAX interactor 1, dimerization protein)
- NSG2 (neuronal vesicle trafficking associated 2)
- NUP37 (nucleoporin 37)
- OTUD4 (OTU deubiquitinase 4)
- PLCL1 (phospholipase C like 1 (inactive))
- RANBP9 (RAN binding protein 9)
- RHPN2 (rhophilin Rho GTPase binding protein 2)
- SLC17A6 (solute carrier family 17 member 6)
- SLC18A2 (solute carrier family 18 member A2)
- SLC25A3 (solute carrier family 25 member 3)
- SRGAP2 (SLIT-ROBO Rho GTPase activating protein 2)
- SRSF1 (serine and arginine rich splicing factor 1)
- TTBK2 (tau tubulin kinase 2)
- UQCC1 (ubiquinol-cytochrome c reductase complex assembly factor 1)
- ZBTB18 (zinc finger and BTB domain containing 18)

Score weaker than -0.2, or not scored (141):
BMF CYFIP2 MPRIP ZNF609 NCS1 SP3 CREBRF NPFFR1 ZNF652 SALL1 DPYSL3 CPLX1 NFE2L1 BCL11B RUNX2 ACSL3 SLC71A1 CDCA7 SUB1 PLXNC1 PLCXD3 LMTK2 LARP4B H2AFV UBE2D3
ANKRD17 CUL3 LSM14B TNIK PDCD4 ELAVL2 TFAP2B MELK MTCL3 SSR3 SIK3 TAFA5 CORO1C DMXL1 UBN2 PPP1R15B TMEM185B LPGAT1 ESCO1 EIF3A DLX3 HNRNPUL2 IPO5 PARP8 ENOSF1
LEF1 CAMK2D DDA1 CLCN3 ITGB6 NADK C16orf72 ARPP19 TBX18 TOGARAM1 TSC22D2 ZC3H12C FOXK2 CHD7 CUL4B LDLRAD2 TENT2 HYCC2 HOXA13 BLOC1S5 CTDSPL2 ONECUT2 MTA1 KNTC1 GJC1
GSE1 ZFAND5 DHX15 TMEM65 PPARGC1B TPRG1 FRMD4A DDX3X NDFIP1 RASSF4 SLC4A10 TMEM245 ENAH STRN3 HMGB2 BTBD3 ESS2 FZD8 ARMC8 ADNP RNF44 ILF2 CXorf23 IGSF3 ZNF654
MARCKS GSPT1 TRPM7 NUFIP2 XKR7 APPBP2 RPRD1B YTHDF3 PLXNA1 KRAS MAP2K6 RUNX1 SLIT1 ARFGEF1 CGGBP1 SOBP WAC WDR7 HNRNPUL1 CELF1 SLC25A12 ARGLU1 CCNT2 CCDC178 KDELR2
SP8 NIPBL TLR4 SPRYD7 FAM122A GPBP1 LOC100023014 MSL2 RP1-170O19.20 INSC VKORC1L1 CACNA1C SZT2 ZFHX3 PHKG2 LOC100018186

microRNA family: miR-505-3p (seed UCAACAC)
Members: mdo-miR-505-3p AUCAACACUUCUUGUUUCUCUCU
